Proteasomal Pup-dependent pathway in Corynebacterium choanae

Class: Protein degradation. Proteins placed by automatic annotation (unreviewed entries).

Other members. Genes: pup (CCHOA_05835, A0A3G6J679)
